MapMan bin: Nucleotide metabolism > purines > catabolism > guanosine deaminase (GSDA)
Species: Petunia axillaris
Database: MapMan bin assignment (PLAZA 5.0)
Identifier: 6.1.5.2
Parent bin: Nucleotide metabolism > purines > catabolism

Genes assigned to this bin (1):
- Peaxi162Scf00404g00030
